Acetyl-CoA biosynthesis in Mycolicibacterium brumae

Class: Metabolic intermediate biosynthesis. Proteins placed by automatic annotation (unreviewed entries).

Sub-pathway: acetyl-CoA from acetate
Step 1 of 2: acetate kinase (EC 2.7.2.1). Genes: ackA (CQY22_000125, A0A2G5PGI9)
  acetate + ATP = acetyl phosphate + ADP [RHEA:11352]
Step 2 of 2: phosphate acetyltransferase (EC 2.3.1.8). Genes: CQY22_000120 (A0A2G5PHG6)
  acetyl-CoA + phosphate = acetyl phosphate + CoA [RHEA:19521]
